Organism: Pediococcus argentinicus. Proteins placed by automatic annotation (unreviewed entries).

Sub-pathway: (S)-tetrahydrodipicolinate from L-aspartate
Step 1 of 4: aspartate kinase (EC 2.7.2.4). Genes: IV88_GL001303 (A0A0R2NDS2)
  L-aspartate + ATP = 4-phospho-L-aspartate + ADP [RHEA:23776]
Step 2 of 4: aspartate-semialdehyde dehydrogenase (EC 1.2.1.11). Genes: asd (IV88_GL001310, A0A0R2N8G9)
  L-aspartate 4-semialdehyde + phosphate + NADP(+) = 4-phospho-L-aspartate + NADPH + H(+) [RHEA:24284]
Step 3 of 4: 4-hydroxy-tetrahydrodipicolinate synthase (EC 4.3.3.7). Genes: dapA (IV88_GL001307, A0A0R2N893)
  L-aspartate 4-semialdehyde + pyruvate = (2S,4S)-4-hydroxy-2,3,4,5-tetrahydrodipicolinate + H2O + H(+) [RHEA:34171]
Step 4 of 4: 4-hydroxy-tetrahydrodipicolinate reductase (EC 1.17.1.8). Genes: dapB (IV88_GL001308, A0A0R2NB81)
  (S)-2,3,4,5-tetrahydrodipicolinate + NAD(+) + H2O = (2S,4S)-4-hydroxy-2,3,4,5-tetrahydrodipicolinate + NADH + H(+) [RHEA:35323]
  (S)-2,3,4,5-tetrahydrodipicolinate + NADP(+) + H2O = (2S,4S)-4-hydroxy-2,3,4,5-tetrahydrodipicolinate + NADPH + H(+) [RHEA:35331]

Sub-pathway: LL-2,6-diaminopimelate from (S)-tetrahydrodipicolinate (acetylase route)
Step 1 of 3: tetrahydrodipicolinate N-acetyltransferase (EC 2.3.1.89). Genes: dapH (IV88_GL001305, A0A0R2N868)
  (S)-2,3,4,5-tetrahydrodipicolinate + acetyl-CoA + H2O = L-2-acetamido-6-oxoheptanedioate + CoA [RHEA:13085]
Step 3 of 3: N-acetyldiaminopimelate deacetylase (EC 3.5.1.47). Genes: IV88_GL001306 (A0A0R2NCS3)
  N-acetyl-(2S,6S)-2,6-diaminopimelate + H2O = (2S,6S)-2,6-diaminopimelate + acetate [RHEA:20405]

Sub-pathway: DL-2,6-diaminopimelate from LL-2,6-diaminopimelate
Step 1 of 1: diaminopimelate epimerase (EC 5.1.1.7). Genes: dapF (IV88_GL001302, A0A0R2N9V8)
  (2S,6S)-2,6-diaminopimelate = meso-2,6-diaminopimelate [RHEA:15393]

Sub-pathway: L-lysine from DL-2,6-diaminopimelate
Step 1 of 1: diaminopimelate decarboxylase (EC 4.1.1.20). Genes: lysA (IV88_GL001304, A0A0R2N857)
  meso-2,6-diaminopimelate + H(+) = L-lysine + CO2 [RHEA:15101]

Pathway: L-lysine biosynthesis via DAP pathway (amino-acid biosynthesis) in Pediococcus argentinicus.
